Glycogen biosynthesis in Amantichitinum ursilacus

Class: Glycan biosynthesis. Proteins placed by automatic annotation (unreviewed entries).

Member: glucose-1-phosphate adenylyltransferase (EC 2.7.7.27). Genes: glgC (WG78_09170, A0A0N0XJF5)
  alpha-D-glucose 1-phosphate + ATP + H(+) = ADP-alpha-D-glucose + diphosphate [RHEA:12120]
Member: starch synthase (EC 2.4.1.21). Genes: glgA (WG78_09175, A0A0N0XJ09)
  [(1->4)-alpha-D-glucosyl](n) + ADP-alpha-D-glucose = [(1->4)-alpha-D-glucosyl](n+1) + ADP + H(+) [RHEA:18189]
Other members. Genes: glgB (WG78_09155, A0A0N0XKG9)
